Thiamine biosynthesis in Mycobacteroides abscessus ATCC 19977

Genome GCF_000069185.1 (Actinomycetota); 7 of 11 orthologous groups present.

- ThiC, 4-amino-2-methyl-5-hydroxymethylpyrimidine (HMP) synthase ThiC (COG0422; EC 4.1.99.17): MAB_RS21270 (WP_005078051.1, 546 aa)
  5-amino-1-(5-phospho-beta-D-ribosyl)imidazole + S-adenosyl-L-methionine = 4-amino-2-methyl-5-(phosphooxymethyl)pyrimidine + CO + 5'-deoxyadenosine + formate + L-methionine + 3 H(+)
- ThiD, Hydroxymethylpyrimidine/phosphomethylpyrimidine kinase (COG0351; EC 2.7.1.49;EC 2.7.4.7): MAB_RS21275 (WP_005114706.1, 278 aa)
  4-amino-5-hydroxymethyl-2-methylpyrimidine + ATP = 4-amino-2-methyl-5-(phosphooxymethyl)pyrimidine + ADP + H(+); 4-amino-2-methyl-5-(phosphooxymethyl)pyrimidine + ATP = 4-amino-2-methyl-5-(diphosphooxymethyl)pyrimidine + ADP
- ThiS, Sulfur carrier protein ThiS (COG2104): MAB_RS21375 (WP_005062394.1, 65 aa)
- ThiE, Thiamine monophosphate synthase (COG0352; EC 2.5.1.3): MAB_RS21385 (WP_005095063.1, 223 aa)
  (1) 2-[(2R,5Z)-2-carboxy-4-methylthiazol-5(2H)-ylidene]ethyl phosphate + 4-amino-2-methyl-5-(diphosphooxymethyl)pyrimidine + 2 H(+) = thiamine phosphate + CO2 + diphosphate. (2) 2-(2-carboxy-4-methylthiazol-5-yl)ethyl phosphate + 4-amino-2-methyl-5-(diphosphooxymethyl)pyrimidine + 2 H(+) = thiamine phosphate + CO2 + diphosphate. (3) 4-methyl-5-(2-phosphooxyethyl)-thiazole + 4-amino-2-methyl-5-(diphosphooxymethyl)pyrimidine + H(+) = thiamine phosphate + diphosphate
- ThiG, Thiazole synthase ThiGH, ThiG subunit (COG2022; EC 2.8.1.10): MAB_RS21370 (WP_005078072.1, 259 aa)
  [ThiS sulfur-carrier protein]-C-terminal-Gly-aminoethanethioate + 2-iminoacetate + 1-deoxy-D-xylulose 5-phosphate = [ThiS sulfur-carrier protein]-C-terminal Gly-Gly + 2-[(2R,5Z)-2-carboxy-4-methylthiazol-5(2H)-ylidene]ethyl phosphate + 2 H2O + H(+)
- ThiH, 2-iminoacetate synthase ThiH (COG1060; EC 4.1.99.19): MAB_RS06820 (WP_005092974.1, 857 aa)
  L-tyrosine + S-adenosyl-L-methionine + NADPH = 2-iminoacetate + 4-methylphenol + 5'-deoxyadenosine + L-methionine + NADP(+)
- ThiL, Thiamine monophosphate kinase (COG0611; EC 2.7.4.16): MAB_RS16640 (WP_005056910.1, 315 aa)
  thiamine phosphate + ATP = thiamine diphosphate + ADP
Not found in this genome: ThiI (COG0301), ThiM (COG2145), ThiN (COG1564), ThiR (COG1992)
